GMP biosynthesis in Flagellimonas aquimarina

Class: Purine metabolism. Proteins placed by automatic annotation (unreviewed entries).

Sub-pathway: GMP from XMP (L-Gln route)
Step 1 of 1: GMP synthase (glutamine-hydrolyzing) (EC 6.3.5.2). Genes: guaA (DKG77_14525, A0A316L045)
  XMP + L-glutamine + ATP + H2O = GMP + L-glutamate + AMP + diphosphate + 2 H(+) [RHEA:11680]
